Pathway: Non-homologous end-joining - Culex pipiens pallens (northern house mosquito)
KEGG pathway cpii03450
Organism: Culex pipiens pallens (northern house mosquito) (Eukaryotes > Animals > Insects > Diptera)
Projected from a reference pathway through KEGG orthologs, so not all of it need apply to this organism.
Class: Genetic Information Processing > Replication and repair

Genes
  Ku80 (120420826): X-ray repair cross-complementing protein 5 [K10885]
  120432255: protein artemis-like [K10887; EC 3.1.-.-]
  120420930: DNA-dependent protein kinase catalytic subunit-like [K06642; EC 2.7.11.1]
  120429018: DNA ligase 4-like [K10777; EC 6.5.1.1]
  rad50 (120417192): DNA repair protein RAD50 [K10866; EC 3.6.-.-]
  mre11 (120416526): double-strand break repair protein MRE11 [K10865]
  Fen1 (120419952): flap endonuclease 1 [K04799; EC 3.1.-.-]
